Protoheme biosynthesis in Glaesserella australis

Class: Porphyrin-containing compound metabolism. Proteins placed by automatic annotation (unreviewed entries).

Sub-pathway: protoheme from protoporphyrin-IX
Step 1 of 1: protoporphyrin ferrochelatase (EC 4.98.1.1); coproporphyrin ferrochelatase (EC 4.99.1.9). Genes: hemH (C5N92_05590, A0A328C1K8)
  heme b + 2 H(+) = protoporphyrin IX + Fe(2+) [RHEA:22584]
  Fe-coproporphyrin III + 2 H(+) = coproporphyrin III + Fe(2+) [RHEA:49572]

Not placed at a step:
Other members. Genes: C5N92_07790 (A0A328C262)
